TRNA-queuosine biosynthesis in Natronoflexus pectinivorans

Class: tRNA modification. Proteins placed by automatic annotation (unreviewed entries).

Member: tRNA-guanosine(34) preQ1 transglycosylase (EC 2.4.2.29). Genes: tgt (EV194_10743, A0A4R2GH09)
  7-aminomethyl-7-carbaguanine + guanosine(34) in tRNA = 7-aminomethyl-7-carbaguanosine(34) in tRNA + guanine [RHEA:24104]
Member: S-adenosylmethionine:tRNA ribosyltransferase-isomerase (EC 2.4.99.17). Genes: queA (EV194_103274, A0A4R2GKH7), queA (EV194_101642, A0A4R2GPM8)
  7-aminomethyl-7-carbaguanosine(34) in tRNA + S-adenosyl-L-methionine = epoxyqueuosine(34) in tRNA + adenine + L-methionine + 2 H(+) [RHEA:32155]
Member: epoxyqueuosine reductase (EC 1.17.99.6). Genes: queG (EV194_106102, A0A4R2GID8)
  epoxyqueuosine(34) in tRNA + AH2 = queuosine(34) in tRNA + A + H2O [RHEA:32159]
